# Histidine metabolism - Parasphingorhabdus halotolerans
KEGG pathway phao00340
Organism: Parasphingorhabdus halotolerans (Prokaryotes > Bacteria > Alphaproteobacteria > Parasphingorhabdus)
Derived from the reference map by orthology, which does not show that the pathway is active here.
Class: Metabolism > Amino acid metabolism

## Histidine biosynthesis, PRPP => histidine (module M00026, complete in this genome)
(1) 5-Phospho-alpha-D-ribose 1-diphosphate <=> 1-(5-Phospho-D-ribosyl)-ATP. 1-(5-Phospho-D-ribosyl)-ATP + Diphosphate <=> ATP + 5-Phospho-alpha-D-ribose 1-diphosphate (R01071, EC 2.4.2.17). Catalysed by ATP phosphoribosyltransferase: HF685_01595; ATP phosphoribosyltransferase regulatory subunit: HF685_09800.
(2) 1-(5-Phospho-D-ribosyl)-ATP => Phosphoribosyl-AMP. 1-(5-Phospho-D-ribosyl)-ATP + H2O <=> Phosphoribosyl-AMP + Diphosphate (R04035, EC 3.6.1.31). Catalysed by phosphoribosyl-ATP pyrophosphohydrolase: HF685_05680.
(3) Phosphoribosyl-AMP => 5-(5-Phospho-D-ribosylaminoformimino)-1-(5-phosphoribosyl)-imidazole-4-carboxamide. Phosphoribosyl-AMP + H2O <=> 5-(5-Phospho-D-ribosylaminoformimino)-1-(5-phosphoribosyl)-imidazole-4-carboxamide (R04037, EC 3.5.4.19). Catalysed by phosphoribosyl-AMP cyclohydrolase: hisI (HF685_00330).
(4) 5-(5-Phospho-D-ribosylaminoformimino)-1-(5-phosphoribosyl)-imidazole-4-carboxamide <=> N-(5'-Phospho-D-1'-ribulosylformimino)-5-amino-1-(5''-phospho-D-ribosyl)-4-imidazolecarboxamide (R04640, EC 5.3.1.16). Catalysed by phosphoribosylformimino-5-aminoimidazole carboxamide ribotide isomerase: hisA (HF685_05700).
(5) N-(5'-Phospho-D-1'-ribulosylformimino)-5-amino-1-(5''-phospho-D-ribosyl)-4-imidazolecarboxamide => D-erythro-1-(Imidazol-4-yl)glycerol 3-phosphate. N-(5'-Phospho-D-1'-ribulosylformimino)-5-amino-1-(5''-phospho-D-ribosyl)-4-imidazolecarboxamide + L-Glutamine <=> D-erythro-1-(Imidazol-4-yl)glycerol 3-phosphate + 1-(5'-Phosphoribosyl)-5-amino-4-imidazolecarboxamide + L-Glutamate (R04558, EC 4.3.2.10). Catalysed by imidazole glycerol-phosphate synthase subunit HisF: hisF (HF685_05695), hisF (HF685_11070); imidazole glycerol-phosphate synthase subunit HisH: hisH (HF685_05705), hisH (HF685_11075).
(6) D-erythro-1-(Imidazol-4-yl)glycerol 3-phosphate => 3-(Imidazol-4-yl)-2-oxopropyl phosphate. D-erythro-1-(Imidazol-4-yl)glycerol 3-phosphate <=> 3-(Imidazol-4-yl)-2-oxopropyl phosphate + H2O (R03457, EC 4.2.1.19). Catalysed by imidazoleglycerol-phosphate dehydratase: hisB (HF685_05710).
(7) 3-(Imidazol-4-yl)-2-oxopropyl phosphate <=> L-Histidinol phosphate. L-Histidinol phosphate + 2-Oxoglutarate <=> 3-(Imidazol-4-yl)-2-oxopropyl phosphate + L-Glutamate (R03243, EC 2.6.1.9). Catalysed by histidinol-phosphate aminotransferase: HF685_10815.
(8) L-Histidinol phosphate => L-Histidinol. L-Histidinol phosphate + H2O <=> L-Histidinol + Orthophosphate (R03013, EC 3.1.3.15). Catalysed by histidinol-phosphatase: hisN (HF685_10880).
(9) L-Histidinol => L-Histidinal. L-Histidinol + NAD+ <=> L-Histidinal + NADH + H+ (R03012, EC 1.1.1.23). Catalysed by histidinol dehydrogenase: hisD (HF685_01600).
(10) L-Histidinal => L-Histidine. L-Histidinal + H2O + NAD+ <=> L-Histidine + NADH + H+ (R01163, EC 1.1.1.23). Catalysed by histidinol dehydrogenase: hisD.

## Histidine degradation, histidine => N-formiminoglutamate => glutamate (module M00045, complete in this genome)
(1) L-Histidine => Urocanate. L-Histidine <=> Urocanate + Ammonia (R01168, EC 4.3.1.3). Catalysed by histidine ammonia-lyase: hutH (HF685_12070).
(2) Urocanate => 4-Imidazolone-5-propanoate. 4-Imidazolone-5-propanoate <=> Urocanate + H2O (R02914, EC 4.2.1.49). Catalysed by urocanate hydratase: HF685_12065.
(3) 4-Imidazolone-5-propanoate => N-Formimino-L-glutamate. 4-Imidazolone-5-propanoate + H2O <=> N-Formimino-L-glutamate (R02288, EC 3.5.2.7). Catalysed by imidazolonepropionase: HF685_12075.
(4) N-Formimino-L-glutamate => N-Formyl-L-glutamate. Reaction R02286. No gene is listed for this step.
(5) N-Formyl-L-glutamate => L-Glutamate. Reaction R00525. No gene is listed for this step.
- Alternative to steps 4-5: N-Formimino-L-glutamate => L-Glutamate. N-Formimino-L-glutamate + H2O <=> L-Glutamate + Formamide (R02285, EC 3.5.3.8). Catalysed by formiminoglutamase: HF685_12080.

## Further reactions
- L-Histidine => Hercynine. L-Histidine + 3 S-Adenosyl-L-methionine + H+ <=> Hercynine + 3 S-Adenosyl-L-homocysteine (R01169, EC 2.1.1.44). Catalysed by L-histidine Nalpha-methyltransferase: egtD (HF685_14955).
- Imidazole-4-acetaldehyde => Imidazole-4-acetate. Imidazole-4-acetaldehyde + NAD+ + H2O <=> Imidazole-4-acetate + NADH + H+ (R04065, EC 1.2.1.3). Catalysed by aldehyde dehydrogenase (NAD+): HF685_05265, HF685_15215.

## Modules complete in this genome
- Histidine biosynthesis, PRPP => histidine (M00026)
- Histidine degradation, histidine => N-formiminoglutamate => glutamate (M00045)
